Organism: Lupinus albus
Source: MapMan bin assignment (PLAZA 5.0)

Genes assigned to this bin (6):
Lalb_Chr23g0268171, Lalb_Chr14g0361731, Lalb_Chr20g0113931, Lalb_Chr18g0048881, Lalb_Chr18g0058271, Lalb_Chr06g0160661

MapMan bin: Solute transport > carrier-mediated transport > MFS superfamily > small solute transporter (BT1)
Identifier: 24.2.2.5
Parent bin: Solute transport > carrier-mediated transport > MFS superfamily
